One subsystem of AGORA2 Mitsuokella jalaludinii ERR1022286, a genome-scale metabolic model of Mitsuokella jalaludinii ERR1022286, version 2.01: 3 reactions and 1 gene.
Reactions are grouped by the subsystem they have in other AGORA2 strains.

reaction | equation | compartment | EC | gene rule | PMID
Aminobutyraldehyde Dehydrogenase | 4-Aminobutanal + H2O + NAD+ => 4-Aminobutanoate + 2 H+ + NADH | cytoplasm | 1.2.1.-, 1.2.1.19, 1.2.1.3 | ERR1022286.contigs.RAST.CDS.1655 | -
4-Aminobutyraldehyde:nad[c]+ oxidoreductase | 4-Aminobutanal + H2O + NADP+ <=> 4-Aminobutanoate + 2 H+ + NADPH | cytoplasm | 1.2.1.3 | ERR1022286.contigs.RAST.CDS.1655 | -
Beta-Aminopropion Aldehyde:NAD+ Oxidoreductase | beta-Aminopropion aldehyde + H2O + NAD+ => beta-alanine + 2 H+ + NADH | cytoplasm | - | ERR1022286.contigs.RAST.CDS.1655 | -

Subsystem: Beta-alanine metabolism